Cellular respiration > glycolysis > cytosolic glycolysis > glyceraldehyde 3-phosphate dehydrogenase activities > NADP-dependent glyceraldehyde 3-phosphate dehydrogenase
Schrenkiella parvula, MapMan bin assignment (PLAZA 5.0)

Identifier: 2.1.1.4.2
Parent bin: Cellular respiration > glycolysis > cytosolic glycolysis > glyceraldehyde 3-phosphate dehydrogenase activities

Genes assigned to this bin (1):
- Sp4g03260
